Redox homeostasis > glutathione-based redox regulation > glutathione S-transferase activities > class TCHQD glutathione S-transferase
Aquilegia oxysepala, MapMan bin assignment (PLAZA 5.0)

Identifier: 10.3.3.6
Parent bin: Redox homeostasis > glutathione-based redox regulation > glutathione S-transferase activities

Genes assigned to this bin (1):
- Aqoxy6G00307
